L-phenylalanine degradation in Halteria grandinella

Class: Amino-acid degradation. Proteins placed by automatic annotation (unreviewed entries).

Sub-pathway: acetoacetate and fumarate from L-phenylalanine
Step 6 of 6: fumarylacetoacetase (EC 3.7.1.2). Genes: FGO68_gene2204 (A0A8J8NYV2), FGO68_gene3346 (A0A8J8T1H0)
  4-fumarylacetoacetate + H2O = acetoacetate + fumarate + H(+) [RHEA:10244]
